Organism: Selaginella moellendorffii
Source: MapMan bin assignment (PLAZA 5.0)

Genes assigned to this bin (1):
- SMO174G0190

MapMan bin: Multi-process regulation > Programmed Cell Death (PCD) system > vacuole-mediated cell death > metacaspase-like regulator (MCP1)
Identifier: 27.2.4.2
Parent bin: Multi-process regulation > Programmed Cell Death (PCD) system > vacuole-mediated cell death
